Organism: Paraclostridium bifermentans. Proteins placed by automatic annotation (unreviewed entries).

Member: ethanolamine ammonia-lyase (EC 4.3.1.7). Genes: eutC (D4A35_04555, A0A1X2JJN2), eutB (D4A35_04560, A0A1X2JJW3)
  ethanolamine = acetaldehyde + NH4(+) [RHEA:15313]

Pathway: ethanolamine degradation (amine and polyamine degradation) in Paraclostridium bifermentans.
